Butanoate metabolism in Bacillus taeanensis

Class: Lipid metabolism. Proteins placed by automatic annotation (unreviewed entries).

Other members. Genes: DS031_15100 (A0A366XX17)
